Synthesis of CL

Organism: Bos taurus
Source: Reactome R-BTA-1483076; GO: cardiolipin biosynthetic process (GO:0032049)

Inferred computationally, by protein orthology, from the curated human pathway; names of forms and residue numbers follow that pathway's proteins.

PMID: 16547353, 16678169

Part of: Glycerophospholipid biosynthesis

Steps:

(1) PG and CDP-DAG are converted to CL by CRLS1
Inputs: CDP-DAG [mitochondrial inner membrane] + PG [mitochondrial inner membrane]
Outputs: CL [mitochondrial inner membrane] + CMP [mitochondrial matrix]
Catalyst: CRLS1 [mitochondrial inner membrane], cardiolipin synthase (CMP-forming) activity (EC 2.7.8.41)
Where:
  CDP-DAG = CDP-diacylglycerol(2-)
  PG = 1,2-diacyl-sn-glycero-3-phospho-(1'-sn-glycerol)(1-)
  CL = cardiolipin
  CMP = cytidine 5'-monophosphate(2-)
PMID: 16547353, 16678169
Follows, from another pathway: PA is converted to CDP-DAG by CDS2 (in Synthesis of PG)
Leads on, in another pathway, to: CL and 1-acyl LPC are converted to MLCL and PC by TAZ (IM) (Reversible) (in Acyl chain remodeling of CL); CL and 1-acyl LPE are converted to MLCL and PE by TAZ (IM) (Reversible) (in Acyl chain remodeling of CL)

Participating genes (1): CRLS1